EMBL GEMs Pseudodonghicola xiamenensis DSM 18339: Transport
Organism: Pseudodonghicola xiamenensis DSM 18339
50 reactions and 62 genes.
The model file names no subsystems; reactions are grouped by the subsystem or pathway that their identifiers have in BiGG, VMH, KEGG or MetaCyc, so a group may be only a fragment of its pathway.

1. 2 Phosphoglycolate transport inout via proton symport
   H+ [extracellular space] + 2-Phosphoglycolate [extracellular space] ⇌ 2-Phosphoglycolate [cytosol] + H+ [cytosol]

2. 3  AMP transport inout via proton symport
   3'-AMP [extracellular space] + H+ [extracellular space] ⇌ H+ [cytosol] + 3'-AMP [cytosol]

3. 3  CMP transport in via proton symport
   3'-cmp [extracellular space] + H+ [extracellular space] ⇌ H+ [cytosol] + 3'-cmp [cytosol]

4. Guanosine 3  phsophate transport inout via proton symport
   3'-GMP [extracellular space] + H+ [extracellular space] ⇌ H+ [cytosol] + 3'-GMP [cytosol]

5. 3  UMP transport in via proton symport
   3'-UMP [extracellular space] + H+ [extracellular space] ⇌ H+ [cytosol] + 3'-UMP [cytosol]

6. 4 aminobenzoate extracellular to cytosol
   4-Aminobenzoate [extracellular space] ⇌ 4-Aminobenzoate [cytosol]

7. L-alanine transport via ABC system
   ATP [cytosol] + H2O [cytosol] + L-Alanine [extracellular space] → ADP [cytosol] + L-Alanine [cytosol] + H+ [cytosol] + Phosphate [cytosol]
   Genes: WP_028092263.1 and WP_028092856.1 and WP_028093892.1 and WP_028095035.1 and WP_084436966.1

8. L-arabinose transport via proton symport
   L-Arabinose [extracellular space] + H+ [extracellular space] ⇌ L-Arabinose [cytosol] + H+ [cytosol]
   Genes: WP_028092964.1

9. Calcium transport inout via proton antiporter
   Calcium [cytosol] + H+ [extracellular space] ⇌ H+ [cytosol] + Calcium [extracellular space]
   Genes: WP_028094263.1

10. Cadmium transport out via ABC system, EC 3.6.3.46
   ATP [cytosol] + Cadmium [cytosol] + H2O [cytosol] → ADP [cytosol] + H+ [cytosol] + Phosphate [cytosol] + Cadmium [extracellular space]
   Genes: WP_028094497.1

11. Cadminum transport out via antiport
   Cadmium [cytosol] + H+ [extracellular space] + Potassium [extracellular space] → H+ [cytosol] + Potassium [cytosol] + Cadmium [extracellular space]
   Genes: WP_028095360.1

12. Choline sulfate transport in via ABC system
   ATP [cytosol] + H2O [cytosol] + Choline sulfate [extracellular space] → ADP [cytosol] + H+ [cytosol] + Phosphate [cytosol] + Choline sulfate [cytosol]

13. Citrate transport in via Ni complex
   Citrate [extracellular space] + H+ [extracellular space] + Nickel [extracellular space] → Citrate [cytosol] + H+ [cytosol] + Nickel [cytosol]

14. Chromate transport out via proton antiport
   H+ [extracellular space] + Chromate [cytosol] → H+ [cytosol] + Chromate [extracellular space]

15. Copper export via ATPase, EC 3.6.3.4
   ATP [cytosol] + Cu2+ [cytosol] + H2O [cytosol] → ADP [cytosol] + H+ [cytosol] + Phosphate [cytosol] + Cu2+ [extracellular space]
   Genes: WP_035366683.1 or WP_038068303.1

16. Dihydroxyacetone transport via facilitated diffusion
   Dihydroxyacetone [extracellular space] ⇌ Dihydroxyacetone [cytosol]

17. Iron (II) transport via ABC system
   ATP [cytosol] + H2O [cytosol] + Fe2+ [extracellular space] → ADP [cytosol] + Fe2+ [cytosol] + H+ [cytosol] + Phosphate [cytosol]
   Genes: WP_028092212.1

18. D-fructose transport via PEP:Pyr PTS
   Phosphoenolpyruvate [cytosol] + D-Fructose [extracellular space] → D-Fructose 1-phosphate [cytosol] + Pyruvate [cytosol]
   Genes: WP_028093495.1 or (WP_028093495.1 and WP_028094802.1 and WP_028094874.1)

19. D-gluconate transport via proton symport, reversible
   D-Gluconate [extracellular space] + H+ [extracellular space] ⇌ D-Gluconate [cytosol] + H+ [cytosol]

20. L-glutamate transport via ABC system, EC 3.6.3.21
   ATP [cytosol] + H2O [cytosol] + L-Glutamate [extracellular space] → ADP [cytosol] + L-Glutamate [cytosol] + H+ [cytosol] + Phosphate [cytosol]
   Genes: WP_028092588.1 and WP_028095146.1

21. Glycine transport via ABC system
   ATP [cytosol] + H2O [cytosol] + Glycine [periplasm] → ADP [cytosol] + Glycine [cytosol] + H+ [cytosol] + Phosphate [cytosol]
   Genes: WP_028094107.1 and WP_028094108.1 and WP_028094109.1 and WP_028094110.1

22. Glycine betaine transport via proton symport, reversible
   Glycine betaine [extracellular space] + H+ [extracellular space] ⇌ Glycine betaine [cytosol] + H+ [cytosol]
   Genes: WP_028094157.1

23. Sn-Glycerol 3-phosphate transport via ABC system, EC 3.6.3.20
   ATP [cytosol] + H2O [cytosol] + Glycerol 3-phosphate [extracellular space] → ADP [cytosol] + Glycerol 3-phosphate [cytosol] + H+ [cytosol] + Phosphate [cytosol]
   Genes: (WP_028095347.1 and WP_028095348.1 and WP_028095349.1) or (WP_028091819.1 and WP_028091820.1 and WP_028091821.1 and WP_028091822.1) or (WP_028095349.1 and WP_028095533.1 and WP_028095536.1 and WP_051312682.1)

24. Hexadecanoate transport via proton symport
   H+ [periplasm] + Hexadecanoate (n-C16:0) [periplasm] → H+ [cytosol] + Hexadecanoate (n-C16:0) [cytosol]
   Genes: WP_028095007.1

25. L-isoleucine transport via ABC system
   ATP [cytosol] + H2O [cytosol] + L-Isoleucine [extracellular space] → ADP [cytosol] + H+ [cytosol] + L-Isoleucine [cytosol] + Phosphate [cytosol]
   Genes: WP_028092263.1 and WP_028092856.1 and WP_028093892.1 and WP_028095035.1 and WP_084436966.1

26. L-leucine transport via ABC system
   ATP [cytosol] + H2O [cytosol] + L-Leucine [extracellular space] → ADP [cytosol] + H+ [cytosol] + L-Leucine [cytosol] + Phosphate [cytosol]
   Genes: WP_028092263.1 and WP_028092856.1 and WP_028093892.1 and WP_028095035.1 and WP_084436966.1

27. L lysine transport out via proton antiport reversible
   L-Lysine [cytosol] + H+ [extracellular space] → H+ [cytosol] + L-Lysine [extracellular space]
   Genes: WP_028092392.1

28. D malate transport in via proton symport
   H+ [extracellular space] + D-Malate [extracellular space] → H+ [cytosol] + D-Malate [cytosol]

29. Magnesium transport in/out via permease (no H+)
   Magnesium [extracellular space] → Magnesium [cytosol]
   Genes: WP_028093616.1

30. Manganese transport via ABC system, EC 3.6.3.35
   ATP [cytosol] + H2O [cytosol] + Mn2+ [extracellular space] → ADP [cytosol] + H+ [cytosol] + Mn2+ [cytosol] + Phosphate [cytosol]
   Genes: WP_028092300.1

31. Manganese transport in via proton symport
   H+ [extracellular space] + Mn2+ [extracellular space] → H+ [cytosol] + Mn2+ [cytosol]
   Genes: WP_028093190.1

32. Sodium proton antiporter (H:NA is 2)
   Sodium [cytosol] + 2 H+ [extracellular space] → 2 H+ [cytosol] + Sodium [extracellular space]
   Genes: WP_028095102.1

33. Ammonia ireversible transport (periplasm)
   H+ [periplasm] + Ammonium [periplasm] → H+ [cytosol] + Ammonium [cytosol]
   Genes: WP_028091793.1 or WP_028092484.1

34. PACt2r
   H+ [extracellular space] + Phenylacetic acid [extracellular space] ⇌ H+ [cytosol] + Phenylacetic acid [cytosol]

35. Phosphate transport via ABC system, EC 3.6.3.27
   ATP [cytosol] + H2O [cytosol] + Phosphate [extracellular space] → ADP [cytosol] + H+ [cytosol] + 2 Phosphate [cytosol]
   Genes: WP_028092253.1 or (WP_028092253.1 and WP_028092254.1 and WP_028092255.1 and WP_028092256.1)

36. Phosphate transport in/out via three Na+ symporter
   3 Sodium [extracellular space] + Phosphate [extracellular space] → 3 Sodium [cytosol] + Phosphate [cytosol]
   Genes: WP_051312133.1

37. Putrescine transport via ABC system, EC 3.6.3.31
   ATP [cytosol] + H2O [cytosol] + Putrescine [extracellular space] → ADP [cytosol] + H+ [cytosol] + Phosphate [cytosol] + Putrescine [cytosol]
   Genes: (WP_028093483.1 and WP_028093484.1 and WP_028093485.1 and WP_028093486.1) or (WP_028093652.1 and WP_028093655.1 and WP_028094733.1 and WP_051312371.1)

38. Agmatine/putrescine antiporter (periplasm)
   Putrescine [cytosol] + Agmatine [periplasm] ⇌ Agmatine [cytosol] + Putrescine [periplasm]
   Genes: WP_028093475.1

39. SKMt2
   H+ [extracellular space] + Shikimate [extracellular space] ⇌ H+ [cytosol] + Shikimate [cytosol]
   Genes: WP_028094318.1

40. Sulfate transport in via proton symport
   H+ [extracellular space] + Sulfate [extracellular space] → H+ [cytosol] + Sulfate [cytosol]
   Genes: WP_028092248.1 or WP_028092894.1 or WP_028094881.1

41. Spermidine transport via ABC system, EC 3.6.3.31
   ATP [cytosol] + H2O [cytosol] + Spermidine [extracellular space] → ADP [cytosol] + H+ [cytosol] + Phosphate [cytosol] + Spermidine [cytosol]
   Genes: WP_028093652.1 and WP_028093655.1 and WP_028094733.1 and WP_051312371.1

42. Sulfur diffusion
   Sulfur [extracellular space] ⇌ Sulfur [cytosol]
   Genes: none (spontaneous)

43. Sulfate transport via ABC system, EC 3.6.3.25
   ATP [cytosol] + H2O [cytosol] + Sulfate [extracellular space] → ADP [cytosol] + H+ [cytosol] + Phosphate [cytosol] + Sulfate [cytosol]
   Genes: WP_028092248.1

44. Tartrate/succinate antiporter
   Succinate [cytosol] + L-tartrate [extracellular space] ⇌ L-tartrate [cytosol] + Succinate [extracellular space]

45. Thiamine transport via ABC system
   ATP [cytosol] + H2O [cytosol] + Thiamin [extracellular space] → ADP [cytosol] + H+ [cytosol] + Phosphate [cytosol] + Thiamin [cytosol]
   Genes: WP_028093470.1 and WP_028093471.1 and WP_028093472.1

46. Thiosulfate transport via ABC system, EC 3.6.3.25
   ATP [cytosol] + H2O [cytosol] + Thiosulfate [extracellular space] → ADP [cytosol] + H+ [cytosol] + Phosphate [cytosol] + Thiosulfate [cytosol]
   Genes: WP_028092248.1

47. L-valine transport via ABC system
   ATP [cytosol] + H2O [cytosol] + L-Valine [extracellular space] → ADP [cytosol] + H+ [cytosol] + Phosphate [cytosol] + L-Valine [cytosol]
   Genes: WP_028092263.1 and WP_028092856.1 and WP_028093892.1 and WP_028095035.1 and WP_084436966.1

48. Xanthine transport in via proton symport
   H+ [extracellular space] + Xanthine [extracellular space] → H+ [cytosol] + Xanthine [cytosol]
   Genes: WP_028092796.1

49. Zinc transport out via antiport
   Zinc [cytosol] + H+ [extracellular space] + Potassium [extracellular space] → H+ [cytosol] + Potassium [cytosol] + Zinc [extracellular space]
   Genes: WP_028095360.1

50. Zinc transport via ABC system, EC 3.6.3.5
   ATP [cytosol] + H2O [cytosol] + Zinc [extracellular space] → ADP [cytosol] + H+ [cytosol] + Phosphate [cytosol] + Zinc [cytosol]
   Genes: WP_028092300.1